# RNA processing > RNA modification > N6-threonylcarbamoylation > KEOPS/EKC threonylcarbamoyl-AMP synthase complex > component KAE1

Organism: Pisum sativum
Source: MapMan bin assignment (PLAZA 5.0)

Genes assigned to this bin (1):
- Psat6g173800

Identifier: 16.5.2.2.1
Parent bin: RNA processing > RNA modification > N6-threonylcarbamoylation > KEOPS/EKC threonylcarbamoyl-AMP synthase complex
